Lipid A biosynthesis in Trichothermofontia sichuanensis B231

Genome GCF_026240635.1 (Cyanobacteriota); 4 of 9 orthologous groups present.

- LpxA, Acyl-[acyl carrier protein]--UDP-N-acetylglucosamine O-acyltransferase (COG1043; EC 2.3.1.129): OOK60_RS08770 (WP_265903960.1, 274 aa), OOK60_RS15325 (WP_265901363.1, 263 aa)
  a (3R)-hydroxyacyl-[ACP] + UDP-N-acetyl-alpha-D-glucosamine = a UDP-3-O-[(3R)-3-hydroxyacyl]-N-acetyl-alpha-D-glucosamine + holo-[ACP]
- LpxC, UDP-3-O-acyl-N-acetylglucosamine deacetylase (COG0774; EC 3.5.1.108): OOK60_RS08760 (WP_265903958.1, 324 aa)
  a UDP-3-O-[(3R)-3-hydroxyacyl]-N-acetyl-alpha-D-glucosamine + H2O = a UDP-3-O-[(3R)-3-hydroxyacyl]-alpha-D-glucosamine + acetate
- LpxD, UDP-3-O-[3-hydroxymyristoyl] glucosamine N-acyltransferase (COG1044; EC 2.3.1.191): OOK60_RS18440 (WP_265904245.1, 347 aa)
  a UDP-3-O-[(3R)-3-hydroxyacyl]-alpha-D-glucosamine + a (3R)-hydroxyacyl-[ACP] = a UDP-2-N,3-O-bis[(3R)-3-hydroxyacyl]-alpha-D-glucosamine + holo-[ACP] + H(+)
- LpxB, Lipid A disaccharide synthetase (COG0763; EC 2.4.1.182): OOK60_RS01800 (WP_265902357.1, 419 aa), OOK60_RS05295 (WP_265903316.1, 449 aa)
  a lipid X + a UDP-2-N,3-O-bis[(3R)-3-hydroxyacyl]-alpha-D-glucosamine = a lipid A disaccharide + UDP + H(+)
Not found in this genome: LpxK (COG1663), KdsA (COG2877), KdsB (COG1212), KdtA (COG1519), LpxP (COG1560)
